# Vesicle trafficking > anterograde trafficking > lytic vacuole trafficking machinery

Organism: Solanum tuberosum
Source: MapMan bin assignment (Mercator4 v7, UniTato)

Vesicle trafficking > anterograde trafficking > lytic vacuole trafficking machinery > protein sorting receptor *(VSR) (4):
Soltu.DM.02G021780, Soltu.DM.10G018590, Soltu.DM.01G046520, Soltu.DM.09G011130

Vesicle trafficking > anterograde trafficking > lytic vacuole trafficking machinery > regulatory protein *(CAP2) (2):
Soltu.DM.02G023980, Soltu.DM.03G003740

Identifier: 22.1.5
Parent bin: Vesicle trafficking > anterograde trafficking
Child terms with annotated genes: Vesicle trafficking > anterograde trafficking > lytic vacuole trafficking machinery > protein sorting receptor *(VSR) (4); Vesicle trafficking > anterograde trafficking > lytic vacuole trafficking machinery > regulatory protein *(CAP2) (2)
